# Penicillin and cephalosporin biosynthesis - Cellulomonas iranensis
KEGG pathway cira00311
Organism: Cellulomonas iranensis (Prokaryotes > Bacteria > Actinomycetota > Cellulomonas)
Projected from a reference pathway through KEGG orthologs, so not all of it need apply to this organism.
Class: Metabolism > Biosynthesis of other secondary metabolites

Reactions
Cephalosporin C => Deacetylcephalosporin C. Cephalosporin C + H2O <=> Deacetylcephalosporin C + Acetate (R03062, EC 3.1.1.41). Catalysed by cephalosporin-C deacetylase: LFM56_13710.
Penicillin => 6-Aminopenicillanate. Penicillin + H2O <=> Carboxylate + 6-Aminopenicillanate (R02170, EC 3.5.1.11). Catalysed by penicillin G amidase: LFM56_14150.
